Thymidylate biosynthesis in Roseibium aggregatum RMAR6-6

Genome GCF_001999245.1 (Alphaproteobacteria); 3 of 7 orthologous groups present.

- Dcd, dCTP deaminase (COG0717; EC 3.5.4.13): B0E33_RS05295 (WP_051990224.1, 378 aa)
- Dut, dUTP pyrophosphatase (dUTPase) (COG0756; EC 3.6.1.23): B0E33_RS11785 (WP_023002343.1, 149 aa)
- Tmk, Thymidylate kinase (COG0125; EC 2.7.4.9): B0E33_RS26310 (WP_022998608.1, 228 aa)
Not found in this genome: NrdD (COG1328), Dut2 (COG4508), ThyA (COG0207), ThyX (COG1351)
